Iron-sulfur cluster biosynthesis in Tissierella creatinophila DSM 6911

Class: Cofactor biosynthesis. Proteins placed by automatic annotation (unreviewed entries).

Member: cysteine desulfurase (EC 2.8.1.7). Genes: iscS_1 (TICRE_00270, A0A1U7M9I1)
  (sulfur carrier)-H + L-cysteine = (sulfur carrier)-SH + L-alanine [RHEA:43892]
